# Lipid metabolism > lipid trafficking > endoplasmic reticulum-plastid lipid transfer > TGD lipid importer complex > permease component TGD1

Organism: Sequoiadendron giganteum
Source: MapMan bin assignment (PLAZA 5.0)

Genes assigned to this bin (1):
- SEGI_17332

Identifier: 5.8.2.2.1
Parent bin: Lipid metabolism > lipid trafficking > endoplasmic reticulum-plastid lipid transfer > TGD lipid importer complex
